MapMan bin: Lipid metabolism > glycerolipid metabolism > phosphatidate biosynthesis > mitochondrial lysophosphatidate biosynthesis
Species: Glycine max
Database: MapMan bin assignment (MapMan store resource 533)
Identifier: 5.2.1.3
Parent bin: Lipid metabolism > glycerolipid metabolism > phosphatidate biosynthesis
Child terms with annotated genes: Lipid metabolism > glycerolipid metabolism > phosphatidate biosynthesis > mitochondrial lysophosphatidate biosynthesis > glycerol-3-phosphate acyltransferase (GPAT1-3) (12)

Lipid metabolism > glycerolipid metabolism > phosphatidate biosynthesis > mitochondrial lysophosphatidate biosynthesis > glycerol-3-phosphate acyltransferase (GPAT1-3) (12):
- LOC100777014 (probable glycerol-3-phosphate acyltransferase 3)
- LOC100791760 (glycerol-3-phosphate acyltransferase 1)
- LOC100801388 (probable glycerol-3-phosphate acyltransferase 2)
- LOC100810787 (probable glycerol-3-phosphate acyltransferase 2)
- LOC100776695 (probable glycerol-3-phosphate acyltransferase 3)
- LOC100796162 (probable glycerol-3-phosphate acyltransferase 2)
- LOC100786742 (glycerol-3-phosphate acyltransferase 1)
- LOC100795639 (probable glycerol-3-phosphate acyltransferase 2)
- LOC100803875 (glycerol-3-phosphate acyltransferase 1)
- LOC100781133 (probable glycerol-3-phosphate acyltransferase 3)
- LOC100802208 (glycerol-3-phosphate acyltransferase 1)
- LOC100809733 (probable glycerol-3-phosphate acyltransferase 3)
